A KEGG organism pathway
Organism: Rouxiella badensis subsp. acadiensis (Prokaryotes > Bacteria > Enterobacteria > Rouxiella)
Projected from a reference pathway through KEGG orthologs, so not all of it need apply to this organism.

## Reactions
alpha-Aminopropiononitrile => Alanine. alpha-Aminopropiononitrile + 2 H2O <=> Alanine + Ammonia (R03542, EC 3.5.5.1). Catalysed by nitrilase: H2866_09800.
gamma-Amino-gamma-cyanobutanoate => Glutamate. gamma-Amino-gamma-cyanobutanoate + 2 H2O <=> Glutamate + Ammonia (R01887, EC 3.5.5.1). Catalysed by nitrilase: H2866_09800.
L-Asparagine => L-Aspartate. L-Asparagine + H2O <=> L-Aspartate + Ammonia (R00485, EC 3.5.1.1). Catalysed by L-asparaginase: ansA (H2866_18215); L-asparaginase / beta-aspartyl-peptidase: H2866_04285, H2866_14325.
3-Cyano-L-alanine => gamma-Glutamyl-beta-cyanoalanine. 3-Cyano-L-alanine + L-Glutamate <=> gamma-Glutamyl-beta-cyanoalanine + H2O (R03970, EC 2.3.2.2). Catalysed by gamma-glutamyltranspeptidase / glutathione hydrolase: ggt (H2866_12460), H2866_16860.
3-Aminopropiononitrile => gamma-Glutamyl-beta-aminopropiononitrile. 3-Aminopropiononitrile + L-Glutamate <=> gamma-Glutamyl-beta-aminopropiononitrile + H2O (R03971, EC 2.3.2.2). Catalysed by gamma-glutamyltranspeptidase / glutathione hydrolase: ggt, H2866_16860.
Dhurrin => (S)-4-Hydroxymandelonitrile. Dhurrin + H2O <=> (S)-4-Hydroxymandelonitrile + beta-D-Glucose (R10035, EC 3.2.1.21). Catalysed by beta-glucosidase: bglX (H2866_05570), H2866_08975, H2866_21500.
Glycine <=> L-Serine. 5,10-Methylenetetrahydrofolate + Glycine + H2O <=> Tetrahydrofolate + L-Serine (R00945, EC 2.1.2.1). Catalysed by glycine hydroxymethyltransferase: H2866_02815.
Prunasin => Mandelonitrile. Prunasin + H2O <=> Mandelonitrile + D-Glucose (R02558, EC 3.2.1.21). Catalysed by beta-glucosidase: bglX, H2866_08975, H2866_21500.
Amygdalin => Prunasin. Prunasin + D-Glucose <=> Amygdalin + H2O (R02985, EC 3.2.1.21). Catalysed by beta-glucosidase: bglX, H2866_08975, H2866_21500.
Lotaustralin => (2R)-2-Hydroxy-2-methylbutanenitrile. Lotaustralin + H2O <=> (2R)-2-Hydroxy-2-methylbutanenitrile + beta-D-Glucose (R10039, EC 3.2.1.21). Catalysed by beta-glucosidase: bglX, H2866_08975, H2866_21500.
Linamarin => Acetone cyanohydrin. Linamarin + H2O <=> Acetone cyanohydrin + beta-D-Glucose (R10040, EC 3.2.1.21). Catalysed by beta-glucosidase: bglX, H2866_08975, H2866_21500.

This pathway is Cyanoamino acid metabolism - Rouxiella badensis subsp. acadiensis.
KEGG pathway rbad00460
Class: Metabolism > Metabolism of other amino acids
